Glutathione redox reactions II

Organism: Ostreococcus lucimarinus
Source: Plant Reactome R-OLU-1119298

Inferred computationally, by protein orthology, from the curated rice pathway; names of forms and residue numbers follow that pathway's proteins.

Part of: Cofactor biosyntheses

Steps:

Step 1. Glutathione-disulfide reductase
Inputs: GSSG + NADPH + H+
Outputs: 2 GSH + NADP+
Location: cytosol
Catalysed by: GSR1, glutathione-disulfide reductase (NADPH) activity (EC 1.8.1.7)
Where:
  GSSG = glutathione disulfide(2-)
  GSH = glutathionate(1-)

Genes (1): GSR1